# Coenzyme metabolism > molybdenum cofactor biosynthesis > modification

Organism: Anthoceros agrestis
Source: MapMan bin assignment (PLAZA 5.0)

Coenzyme metabolism > molybdenum cofactor biosynthesis > modification > molybdopterin sulfurase (ABA3) (1):
- AagrBONN_evm.TU.Sc2ySwM_344.1621

Identifier: 7.1.4
Parent bin: Coenzyme metabolism > molybdenum cofactor biosynthesis
Child terms with annotated genes: Coenzyme metabolism > molybdenum cofactor biosynthesis > modification > molybdopterin sulfurase (ABA3) (1)
